Chorismate biosynthesis in Desertihabitans brevis

Class: Metabolic intermediate biosynthesis. Proteins placed by automatic annotation (unreviewed entries).

Sub-pathway: chorismate from D-erythrose 4-phosphate and phosphoenolpyruvate
Step 1 of 7: 3-deoxy-7-phosphoheptulonate synthase (EC 2.5.1.54). Genes: DT076_14965 (A0A367YRW7), DT076_13605 (A0A367YSS4)
  D-erythrose 4-phosphate + phosphoenolpyruvate + H2O = 7-phospho-2-dehydro-3-deoxy-D-arabino-heptonate + phosphate [RHEA:14717]
Step 2 of 7: 3-dehydroquinate synthase (EC 4.2.3.4). Genes: aroB (DT076_01425, A0A367Z2P2)
  7-phospho-2-dehydro-3-deoxy-D-arabino-heptonate = 3-dehydroquinate + phosphate [RHEA:21968]
Step 3 of 7: 3-dehydroquinate dehydratase (EC 4.2.1.10). Genes: aroQ (DT076_00580, A0A367YYP4)
  3-dehydroquinate = 3-dehydroshikimate + H2O [RHEA:21096]
Step 5 of 7: shikimate kinase (EC 2.7.1.71). Genes: aroK (DT076_01420, A0A367Z2P0)
  shikimate + ATP = 3-phosphoshikimate + ADP + H(+) [RHEA:13121]
Step 6 of 7: 3-phosphoshikimate 1-carboxyvinyltransferase (EC 2.5.1.19). Genes: aroA (DT076_00560, A0A367Z156)
  3-phosphoshikimate + phosphoenolpyruvate = 5-O-(1-carboxyvinyl)-3-phosphoshikimate + phosphate [RHEA:21256]
Step 7 of 7: chorismate synthase (EC 4.2.3.5). Genes: aroC (DT076_01415, A0A367YZ96)
  5-O-(1-carboxyvinyl)-3-phosphoshikimate = chorismate + phosphate [RHEA:21020]
